Ubiquinone and other terpenoid-quinone biosynthesis in unclassified Muribaculaceae (metagenomic species pangenome msp_0753)
Subsystem of Gut microbiome atlas model msp_0753, a genome-scale metabolic model of unclassified Muribaculaceae (metagenomic species pangenome msp_0753). It holds 13 reactions.
The model file names no subsystems; reactions are grouped by the subsystem or pathway that their identifiers have in BiGG, VMH, KEGG or MetaCyc, so a group may be only a fragment of its pathway.

- 2-Oxoglutarate + L-Tyrosine <=> L-Glutamate + p-hydroxyphenylpyruvate in the cytosol. L-Tyrosine:2-oxoglutarate aminotransferase (EC 2.6.1.1, 2.6.1.1, 2.6.1.9, 2.6.1.5, 2.6.1.57, 2.6.1.9), no gene assigned.
- Chorismate <=> Isochorismate in the cytosol. Chorismate hydroxymutase (EC 5.4.4.2, 5.4.99.6), no gene assigned.
- 2-Oxoglutarate + H+ + Isochorismate => CO2 + 2-Succinyl-5-enolpyruvyl-6-hydroxy-3-cyclohexene-1-carboxylate in the cytosol. 2-succinyl-5-enolpyruvyl-6-hydroxy-3-cyclohexene-1-carboxylate (EC 2.2.1.9), no gene assigned.
- SHCHC => H2O + Succinylbenzoate in the cytosol. O-succinylbenzoate-CoA synthase (EC 4.2.1.-, 4.2.1.113), no gene assigned.
- ATP + CoA + H+ + Succinylbenzoate => PPi + AMP + Succinylbenzoyl-CoA in the cytosol. O-Succinylbenzoate:CoA ligase (AMP-forming) (EC 6.2.1.26), no gene assigned.
- H+ + Succinylbenzoyl-CoA => H2O + 1,4-Dihydroxy-2-naphthoyl-CoA in the cytosol. rxn05024 (EC 4.1.3.36), no gene assigned.
- S-Adenosyl-L-methionine + 2-Octaprenyl-6-methoxy-1,4-benzoquinone => S-Adenosyl-homocysteine + H+ + 2-Octaprenyl-3-methyl-6-methoxy-1,4-benzoquinone in the cytosol. rxn03397 (EC 2.1.1.-), no gene assigned.
- 1-4-Dihydroxy-2-naphthoate + Phytyl diphosphate => CO2 + PPi + H+ + Demethylphylloquinone in the cytosol. rxn04673 (EC 2.5.1.-), no gene assigned.
- S-Adenosyl-L-methionine + Demethylphylloquinone => S-Adenosyl-homocysteine + H+ + Vitamin K1 in the cytosol. rxn04674 (EC 2.1.1.-), no gene assigned.
- S-Adenosyl-L-methionine + gamma-Tocopherol => S-Adenosyl-homocysteine + H+ + Vitamin E in the cytosol. S-adenosyl-L-methionine:gamma-tocopherol 5-O-methyltransferase (EC 2.1.1.95), no gene assigned.
- S-Adenosyl-L-methionine + H+ + 2dmmq7 => S-Adenosyl-homocysteine + mql7 in the cytosol. s-adenosylmethione:2-demethylmenaquinol methyltransferase (EC 2.1.1.-), no gene assigned.
- S-Adenosyl-L-methionine + 2-Methyl-6-phytylquinol => S-Adenosyl-homocysteine + H+ + 2,3-Dimethyl-5-phytylquinol in the cytosol. rxn07332 (EC 2.1.1.-, 2.1.1.295), no gene assigned.
- S-Adenosyl-L-methionine + delta-Tocopherol => S-Adenosyl-homocysteine + H+ + beta-Tocopherol in the cytosol. rxn07335 (EC 2.1.1.95), no gene assigned.